Organism: Haloactinopolyspora alba. Proteins placed by automatic annotation (unreviewed entries).

Sub-pathway: N-formimidoyl-L-glutamate from L-histidine
Step 1 of 3: histidine ammonia-lyase (EC 4.3.1.3). Genes: CLV30_101207 (A0A2P8EFH8)
  L-histidine = trans-urocanate + NH4(+) [RHEA:21232]
Step 2 of 3: urocanate hydratase (EC 4.2.1.49). Genes: hutU (CLV30_101208, A0A2P8EFJ5)
  4-imidazolone-5-propanoate = trans-urocanate + H2O [RHEA:13101]
Step 3 of 3: imidazolonepropionase (EC 3.5.2.7). Genes: hutI (CLV30_1372, A0A2P8D192)
  4-imidazolone-5-propanoate + H2O = N-formimidoyl-L-glutamate [RHEA:23660]

Pathway: L-histidine degradation into L-glutamate (amino-acid degradation) in Haloactinopolyspora alba.
